Protein neddylation in Cisticola juncidis

Class: Protein modification. Proteins placed by automatic annotation (unreviewed entries).

Other members. Genes: Uba3 (CISJUN_R09281, A0A7L1QI36)
